DNMT3L: predicted functional interactions
Reactome functional interaction network. Organism: Homo sapiens.

DNMT3L has a predicted functional interaction (classifier score) with EHMT2 (0.92).